Tyrosine metabolism - Oxyura jamaicensis (ruddy duck)
KEGG pathway oja00350
Organism: Oxyura jamaicensis (ruddy duck) (Eukaryotes > Animals > Birds > Anseriformes)
Genes are placed on KEGG's reference pathway by orthology. The organism may not use every step.
Only part of this genome's gene assignments is listed here.
Class: Metabolism > Amino acid metabolism

Thyroid hormone biosynthesis, tyrosine => triiodothyronine/thyroxine (module M00043, complete in this genome)
Step 1: L-Tyrosine => 3-Iodo-L-tyrosine. Hydroiodic acid + 3-Iodo-L-tyrosine <=> Iodine + L-Tyrosine (R03539, EC 1.11.1.8). Catalysed by thyroid peroxidase: TPO (118164631).
Step 2: 3-Iodo-L-tyrosine => 3,5-Diiodo-L-tyrosine. Hydroiodic acid + 3,5-Diiodo-L-tyrosine <=> 3-Iodo-L-tyrosine + Iodine (R03973, EC 1.11.1.8). Catalysed by thyroid peroxidase: TPO.
Step 3: 3,5-Diiodo-L-tyrosine => Triiodothyronine. 3-Iodo-L-tyrosine + 3,5-Diiodo-L-tyrosine + Hydrogen peroxide <=> Triiodothyronine + Dehydroalanine + 2 H2O (R03953, EC 1.11.1.8). Catalysed by thyroid peroxidase: TPO.
Step 4: From the product of step 2: 3,5-Diiodo-L-tyrosine => Thyroxine. 2 3,5-Diiodo-L-tyrosine + Hydrogen peroxide <=> Thyroxine + Dehydroalanine + 2 H2O (R03208, EC 1.11.1.8). Catalysed by thyroid peroxidase: TPO.

Tyrosine degradation, tyrosine => homogentisate (module M00044, partly present)
Step 1: L-Tyrosine => 3-(4-Hydroxyphenyl)pyruvate. L-Tyrosine + 2-Oxoglutarate <=> 3-(4-Hydroxyphenyl)pyruvate + L-Glutamate (R00734, EC 2.6.1.1, 2.6.1.5). Catalysed by tyrosine aminotransferase: TAT (118172611); aspartate aminotransferase, mitochondrial: GOT2 (118172632). Alternatively: L-Tyrosine + H2O + Oxygen <=> 3-(4-Hydroxyphenyl)pyruvate + Ammonia + Hydrogen peroxide (R00729, EC 1.4.3.2). Catalysed by L-amino-acid oxidase: IL4I1 (118175194).
Step 2: 3-(4-Hydroxyphenyl)pyruvate => Homogentisate. Reaction R02521.
Step 3: Homogentisate => 4-Maleylacetoacetate. Homogentisate + Oxygen <=> 4-Maleylacetoacetate (R02519, EC 1.13.11.5). Catalysed by homogentisate 1,2-dioxygenase: HGD (118160214).
Step 4: 4-Maleylacetoacetate <=> 4-Fumarylacetoacetate (R03181, EC 5.2.1.2). Catalysed by maleylacetoacetate isomerase: GSTZ1 (118168182).
Step 5: 4-Fumarylacetoacetate => Acetoacetate + Fumarate. Acetoacetate + Fumarate <=> 4-Fumarylacetoacetate + H2O (R01364, EC 3.7.1.2). Catalysed by fumarylacetoacetase: FAH (118171923).

Catecholamine biosynthesis, tyrosine => dopamine => noradrenaline => adrenaline (module M00042, partly present)
Step 1: L-Tyrosine => 3,4-Dihydroxy-L-phenylalanine. L-Tyrosine + Oxygen <=> 3,4-Dihydroxy-L-phenylalanine + H2O (R00731, EC 1.14.18.1). Catalysed by tyrosinase: TYR (118168638).
Step 2: 3,4-Dihydroxy-L-phenylalanine => Dopamine. 3,4-Dihydroxy-L-phenylalanine <=> Dopamine + CO2 (R02080, EC 4.1.1.28). Catalysed by aromatic-L-amino-acid/L-tryptophan decarboxylase: DDC (118161285).
Step 3: Dopamine => L-Noradrenaline. Dopamine + 2 Ascorbate + Oxygen <=> L-Noradrenaline + 2 Monodehydroascorbate + H2O (R02535, EC 1.14.17.1). Catalysed by dopamine beta-monooxygenase: DBH (118175430).
Step 4: L-Noradrenaline => L-Adrenaline. Reaction R02533.

Further reactions
  3,4-Dihydroxyphenylacetaldehyde => 3,4-Dihydroxyphenylacetate. 3,4-Dihydroxyphenylacetaldehyde + NAD+ + H2O <=> 3,4-Dihydroxyphenylacetate + NADH + H+ (R03300, EC 1.2.1.5). Catalysed by aldehyde dehydrogenase (NAD(P)+): 118157327.
  3,4-Dihydroxyphenylacetate => Homovanillate. S-Adenosyl-L-methionine + 3,4-Dihydroxyphenylacetate <=> S-Adenosyl-L-homocysteine + Homovanillate (R03304, EC 2.1.1.6). Catalysed by catechol O-methyltransferase: 118159698, COMT (118174723).
  3,4-Dihydroxyphenylacetaldehyde => 3,4-Dihydroxyphenylacetate. 3,4-Dihydroxyphenylacetaldehyde + NADP+ + H2O <=> 3,4-Dihydroxyphenylacetate + NADPH + H+ (R03302, EC 1.2.1.5). Catalysed by aldehyde dehydrogenase (NAD(P)+): 118157327.
  L-Dopachrome <=> 5,6-Dihydroxyindole-2-carboxylate (R03673, EC 5.3.3.12). Catalysed by dopachrome tautomerase: DCT (118162845).
  5,6-Dihydroxyindole-2-carboxylate => 5,6-Indolequinone-2-carboxylic acid. 2 5,6-Dihydroxyindole-2-carboxylate + Oxygen <=> 2 5,6-Indolequinone-2-carboxylic acid + 2 H2O (R08965, EC 1.14.18.-). Catalysed by tyrosinase-related protein 1: TYRP1 (118156430).
  5,6-Dihydroxyindole => Indole-5,6-quinone. 2 5,6-Dihydroxyindole + Oxygen <=> 2 Indole-5,6-quinone + 2 H2O (R04884, EC 1.14.18.1). Catalysed by tyrosinase: TYR.
  L-Tyrosine => Tyramine. L-Tyrosine <=> Tyramine + CO2 (R00736, EC 4.1.1.28). Catalysed by aromatic-L-amino-acid/L-tryptophan decarboxylase: DDC.
  Tyramine => 4-Hydroxyphenylacetaldehyde. Tyramine + H2O + Oxygen <=> 4-Hydroxyphenylacetaldehyde + Ammonia + Hydrogen peroxide (R02382, EC 1.4.3.21). Catalysed by primary-amine oxidase: 118178926, AOC3 (118178927).
  4-Hydroxyphenylacetaldehyde <=> 4-Hydroxyphenylacetate. 4-Hydroxyphenylacetaldehyde + NAD+ + H2O <=> 4-Hydroxyphenylacetate + NADH + H+ (R02695, EC 1.2.1.5). Catalysed by aldehyde dehydrogenase (NAD(P)+): 118157327.
  3-Fumarylpyruvate => Pyruvate + Fumarate. 3-Fumarylpyruvate + H2O <=> Fumarate + Pyruvate (R01085, EC 3.7.1.5). Catalysed by acylpyruvate hydrolase: FAHD1 (118174595).
  Gentisate aldehyde => 2,5-Dihydroxybenzoate. 2,5-Dihydroxybenzoate + Hydrogen peroxide <=> Gentisate aldehyde + Oxygen + H2O (R02657, EC 1.2.3.1). Catalysed by aldehyde oxidase: AOX1 (118170284).
  4-Hydroxyphenylacetaldehyde <=> 4-Hydroxyphenylacetate. 4-Hydroxyphenylacetaldehyde + NADP+ + H2O <=> 4-Hydroxyphenylacetate + NADPH + H+ (R02697, EC 1.2.1.5). Catalysed by aldehyde dehydrogenase (NAD(P)+): 118157327.
  L-Tyrosine => Dopaquinone. 3,4-Dihydroxy-L-phenylalanine + L-Tyrosine + Oxygen <=> Dopaquinone + 3,4-Dihydroxy-L-phenylalanine + H2O (R02078, EC 1.14.18.1). Catalysed by tyrosinase: TYR.
  Dopamine => 3,4-Dihydroxyphenylacetaldehyde. Dopamine + H2O + Oxygen <=> 3,4-Dihydroxyphenylacetaldehyde + Ammonia + Hydrogen peroxide (R04300, EC 1.4.3.21). Catalysed by primary-amine oxidase: 118178926, AOC3.
  Dopamine => 3-Methoxytyramine. S-Adenosyl-L-methionine + Dopamine <=> S-Adenosyl-L-homocysteine + 3-Methoxytyramine (R04301, EC 2.1.1.6). Catalysed by catechol O-methyltransferase: 118159698, COMT.
  3-Methoxy-4-hydroxyphenylacetaldehyde => Homovanillate. 3-Methoxy-4-hydroxyphenylacetaldehyde + NAD+ + H2O <=> Homovanillate + NADH + H+ (R04888, EC 1.2.1.5). Catalysed by aldehyde dehydrogenase (NAD(P)+): 118157327.
  3-Methoxy-4-hydroxyphenylacetaldehyde => Homovanillate. 3-Methoxy-4-hydroxyphenylacetaldehyde + NADP+ + H2O <=> Homovanillate + NADPH + H+ (R04889, EC 1.2.1.5). Catalysed by aldehyde dehydrogenase (NAD(P)+): 118157327.
  3,4-Dihydroxymandelaldehyde <=> 3,4-Dihydroxymandelate. 3,4-Dihydroxymandelaldehyde + NAD+ + H2O <=> 3,4-Dihydroxymandelate + NADH + H+ (R04882, EC 1.2.1.5). Catalysed by aldehyde dehydrogenase (NAD(P)+): 118157327.
  3,4-Dihydroxymandelate <=> 3-Methoxy-4-hydroxymandelate. S-Adenosyl-L-methionine + 3,4-Dihydroxymandelate <=> S-Adenosyl-L-homocysteine + 3-Methoxy-4-hydroxymandelate (R04887, EC 2.1.1.6). Catalysed by catechol O-methyltransferase: 118159698, COMT.
  3,4-Dihydroxymandelaldehyde <=> 3,4-Dihydroxymandelate. 3,4-Dihydroxymandelaldehyde + NADP+ + H2O <=> 3,4-Dihydroxymandelate + NADPH + H+ (R04883, EC 1.2.1.5). Catalysed by aldehyde dehydrogenase (NAD(P)+): 118157327.
  L-Noradrenaline => L-Normetanephrine. S-Adenosyl-L-methionine + L-Noradrenaline <=> S-Adenosyl-L-homocysteine + L-Normetanephrine (R02534, EC 2.1.1.6). Catalysed by catechol O-methyltransferase: 118159698, COMT.
  3-Methoxy-4-hydroxyphenylglycolaldehyde => 3-Methoxy-4-hydroxymandelate. 3-Methoxy-4-hydroxyphenylglycolaldehyde + NAD+ + H2O <=> 3-Methoxy-4-hydroxymandelate + NADH + H+ (R04891, EC 1.2.1.5). Catalysed by aldehyde dehydrogenase (NAD(P)+): 118157327.
  3-Methoxy-4-hydroxyphenylglycolaldehyde => 3-Methoxy-4-hydroxymandelate. 3-Methoxy-4-hydroxyphenylglycolaldehyde + NADP+ + H2O <=> 3-Methoxy-4-hydroxymandelate + NADPH + H+ (R04892, EC 1.2.1.5). Catalysed by aldehyde dehydrogenase (NAD(P)+): 118157327.
  L-Adrenaline => L-Metanephrine. S-Adenosyl-L-methionine + L-Adrenaline <=> S-Adenosyl-L-homocysteine + L-Metanephrine (R02920, EC 2.1.1.6). Catalysed by catechol O-methyltransferase: 118159698, COMT.
  3,4-Dihydroxyphenylethyleneglycol <=> 3,4-Dihydroxymandelaldehyde. 3,4-Dihydroxyphenylethyleneglycol + NAD+ <=> 3,4-Dihydroxymandelaldehyde + NADH + H+ (R04880, EC 1.1.1.1). Catalysed by S-(hydroxymethyl)glutathione dehydrogenase / alcohol dehydrogenase: 118166612.
  3,4-Dihydroxyphenylethyleneglycol => 3-Methoxy-4-hydroxyphenylethyleneglycol. S-Adenosyl-L-methionine + 3,4-Dihydroxyphenylethyleneglycol <=> S-Adenosyl-L-homocysteine + 3-Methoxy-4-hydroxyphenylethyleneglycol (R04881, EC 2.1.1.6). Catalysed by catechol O-methyltransferase: 118159698, COMT.

Modules complete in this genome
  Thyroid hormone biosynthesis, tyrosine => triiodothyronine/thyroxine (M00043)
